1-deoxy-D-xylulose 5-phosphate biosynthesis in Sulfitobacter guttiformis

Class: Metabolic intermediate biosynthesis. Proteins placed by automatic annotation (unreviewed entries).

Sub-pathway: 1-deoxy-D-xylulose 5-phosphate from D-glyceraldehyde 3-phosphate and pyruvate
Step 1 of 1: 1-deoxy-D-xylulose-5-phosphate synthase (EC 2.2.1.7). Genes: dxs (C8N30_3870, J7G537), dxs (C8N30_1489, A0A420DRY9)
  D-glyceraldehyde 3-phosphate + pyruvate + H(+) = 1-deoxy-D-xylulose 5-phosphate + CO2 [RHEA:12605]
